Peptidoglycan recycling in Candidatus Thioglobus autotrophicus

Class: Cell wall biogenesis. Proteins placed by automatic annotation (unreviewed entries).

Member: anhydro-N-acetylmuramic acid kinase (EC 2.7.1.170). Genes: anmK (SP60_04090, A0A0M4PMX7)
  1,6-anhydro-N-acetyl-beta-muramate + ATP + H2O = N-acetyl-D-muramate 6-phosphate + ADP + H(+) [RHEA:24952]
Other members. Genes: nagZ (SP60_01435, A0A0M4PM76)
